# Cell division > meiotic recombination > meiotic crossover > class II interference-insensitive crossover pathway > Holliday junction resolvase (GEN1)

Organism: Spirodela polyrhiza
Source: MapMan bin assignment (MapMan store resource 545)

Genes assigned to this bin (1):
- spipo17g0017800

Identifier: 13.3.5.2.3
Parent bin: Cell division > meiotic recombination > meiotic crossover > class II interference-insensitive crossover pathway
